# Bacterial secretion system - Vibrio paracholerae
KEGG pathway vpl03070
Organism: Vibrio paracholerae (Prokaryotes > Bacteria > other Gammaproteobacteria > Vibrio)
Derived from the reference map by orthology, which does not show that the pathway is active here.
Class: Environmental Information Processing > Membrane transport

[Genes]
  tolC_1 (SA104470976_00390): outer membrane channel protein [K12340]
  invG (SA104470976_01486): secretin [K03219]
  ssaV (SA104470976_01498): type III secretion protein [K03230]
  hrcN (SA104470976_01485): ATPase [K03224; EC 7.4.2.8]
  pulD_1 (SA104470976_00099): general secretion pathway protein D [K02453]
  epsC (SA104470976_00098): general secretion pathway protein C [K02452]
  epsF_1 (SA104470976_00101): general secretion pathway protein F [K02455]
  epsG (SA104470976_00102): type II secretory pathway, pseudopilin EpsG [K02456]
  epsH (SA104470976_00103): general secretion pathway protein H [K02457]
  epsI (SA104470976_00104): general secretion pathway protein I [K02458]
  xcpW (SA104470976_00105): general secretion pathway protein J [K02459]
  SA104470976_00106: general secretion pathway protein K [K02460]
  epsL (SA104470976_00107): general secretion pathway protein L [K02461]
  epsM (SA104470976_00108): cholera toxin secretion protein EpsM [K02462]
  epsE_1 (SA104470976_00100): general secretion pathway protein E [K02454; EC 7.4.2.8]
  secD_1 (SA104470976_01988): SecD [K03072]
  secD_2 (SA104470976_03447): preprotein translocase subunit SecD [K03072]
  secF_1 (SA104470976_01987): SecF [K03074]
  secF_2 (SA104470976_03446): preprotein translocase subunit SecF [K03074]
  secE (SA104470976_02402): preprotein translocase subunit SecE [K03073]
  secG (SA104470976_02088): preprotein translocase subunit SecG [K03075]
  secY (SA104470976_00252): Preprotein translocase subunit secY [K03076]
  yajC (SA104470976_01989): preprotein translocase subunit YajC [K03210]
  yidC (SA104470976_02712): membrane protein insertase [K03217]
  secA_1 (SA104470976_00432): preprotein translocase subunit SecA [K03070; EC 7.4.2.8]
  ftsY (SA104470976_02592): cell division protein FtsY [K03110]
  secB (SA104470976_00181): preprotein translocase subunit SecB [K03071]
  ffh (SA104470976_02162): Signal recognition particle subunit Ffh SRP54 [K03106; EC 3.6.5.4]
  tatA (SA104470976_02644): twin arginine translocase protein A [K03116]
  tatB (SA104470976_02643): sec-independent translocase [K03117]
  tatC (SA104470976_02642): sec-independent protein translocase protein TatC [K03118]
  SA104470976_01174: type VI secretion system secreted protein VgrG [K11904]
  SA104470976_02852: type VI secretion system secreted protein VgrG [K11904]
  SA104470976_03000: VgrG protein [K11904]
  hcpA_1 (SA104470976_01173): Hemolysin co-regulated protein [K11903]
  hcpA_2 (SA104470976_02853): Hemolysin co-regulated protein [K11903]
  SA104470976_02991: type VI secretion system protein VasD [K11906]
  SA104470976_02998: IcmF-like protein [K11891]
  SA104470976_02993: type VI secretion system protein ImpK [K11892]
  clpV1 (SA104470976_02994): type VI secretion system protein VasG [K11907]
